# Chromatin organisation > post-translational histone modification > histone lysine methylation > JmjC group histone demethylase activities > histone demethylase (PKDM11)

Organism: Punica granatum
Source: MapMan bin assignment (PLAZA 5.0)

Genes assigned to this bin (1):
- PGR083G0458

Identifier: 12.3.3.8.7
Parent bin: Chromatin organisation > post-translational histone modification > histone lysine methylation > JmjC group histone demethylase activities
